Peptidoglycan biosynthesis - Novosphingobium olei
KEGG pathway nol00550
Organism: Novosphingobium olei (Prokaryotes > Bacteria > Alphaproteobacteria > Novosphingobium)
Projected from a reference pathway through KEGG orthologs, so not all of it need apply to this organism.
Only part of this genome's gene assignments is listed here.
Class: Metabolism > Glycan biosynthesis and metabolism

[Reactions]
- UDP-N-acetyl-alpha-D-glucosamine => UDP-N-acetyl-3-(1-carboxyvinyl)-D-glucosamine. Phosphoenolpyruvate + UDP-N-acetyl-alpha-D-glucosamine <=> UDP-N-acetyl-3-(1-carboxyvinyl)-D-glucosamine + Orthophosphate (R00660, EC 2.5.1.7). Catalysed by UDP-N-acetylglucosamine 1-carboxyvinyltransferase: murA (NSDW_00780).
- UDP-N-acetyl-3-(1-carboxyvinyl)-D-glucosamine => UDP-N-acetylmuramate. UDP-N-acetylmuramate + NAD+ <=> UDP-N-acetyl-3-(1-carboxyvinyl)-D-glucosamine + NADH + H+ (R03191, EC 1.3.1.98). Catalysed by UDP-N-acetylmuramate dehydrogenase: murB (NSDW_27300).
- UDP-N-acetylmuramoyl-L-alanine => UDP-N-acetylmuramoyl-L-alanyl-D-glutamate. ATP + UDP-N-acetylmuramoyl-L-alanine + D-Glutamate <=> ADP + Orthophosphate + UDP-N-acetylmuramoyl-L-alanyl-D-glutamate (R02783, EC 6.3.2.9). Catalysed by UDP-N-acetylmuramoylalanine--D-glutamate ligase: murD (NSDW_27340).
- UDP-N-acetylmuramoyl-L-alanyl-gamma-D-glutamyl-L-lysine + D-Alanyl-D-alanine => UDPMurNAc(oyl-L-Ala-D-gamma-Glu-L-Lys-D-Ala-D-Ala). ATP + UDP-N-acetylmuramoyl-L-alanyl-gamma-D-glutamyl-L-lysine + D-Alanyl-D-alanine <=> ADP + Orthophosphate + UDPMurNAc(oyl-L-Ala-D-gamma-Glu-L-Lys-D-Ala-D-Ala) (R04573, EC 6.3.2.10). Catalysed by UDP-N-acetylmuramoyl-tripeptide--D-alanyl-D-alanine ligase: murF (NSDW_27360).
- UDPMurNAc(oyl-L-Ala-D-gamma-Glu-L-Lys-D-Ala-D-Ala) + di-trans,poly-cis-Undecaprenyl phosphate => MurAc(oyl-L-Ala-D-gamma-Glu-L-Lys-D-Ala-D-Ala)-diphospho-undecaprenol. UDPMurNAc(oyl-L-Ala-D-gamma-Glu-L-Lys-D-Ala-D-Ala) + di-trans,poly-cis-Undecaprenyl phosphate <=> UMP + MurAc(oyl-L-Ala-D-gamma-Glu-L-Lys-D-Ala-D-Ala)-diphospho-undecaprenol (R05629, EC 2.7.8.13). Catalysed by phospho-N-acetylmuramoyl-pentapeptide-transferase: mraY (NSDW_27350).
- MurAc(oyl-L-Ala-D-gamma-Glu-L-Lys-D-Ala-D-Ala)-diphospho-undecaprenol => Undecaprenyl-diphospho-N-acetylmuramoyl-(N-acetylglucosamine)-L-alanyl-gamma-D-glutamyl-L-lysyl-D-alanyl-D-alanine. MurAc(oyl-L-Ala-D-gamma-Glu-L-Lys-D-Ala-D-Ala)-diphospho-undecaprenol + UDP-N-acetyl-alpha-D-glucosamine <=> Undecaprenyl-diphospho-N-acetylmuramoyl-(N-acetylglucosamine)-L-alanyl-gamma-D-glutamyl-L-lysyl-D-alanyl-D-alanine + UDP (R05662, EC 2.4.1.227). Catalysed by UDP-N-acetylglucosamine--N-acetylmuramyl-(pentapeptide) pyrophosphoryl-undecaprenol N-acetylglucosamine transferase: murG (NSDW_27320).
- UDP-N-acetylmuramoyl-L-alanyl-gamma-D-glutamyl-meso-2,6-diaminopimelate + D-Alanyl-D-alanine => UDP-N-acetylmuramoyl-L-alanyl-D-glutamyl-6-carboxy-L-lysyl-D-alanyl-D-alanine. ATP + UDP-N-acetylmuramoyl-L-alanyl-gamma-D-glutamyl-meso-2,6-diaminopimelate + D-Alanyl-D-alanine <=> ADP + Orthophosphate + UDP-N-acetylmuramoyl-L-alanyl-D-glutamyl-6-carboxy-L-lysyl-D-alanyl-D-alanine (R04617, EC 6.3.2.10). Catalysed by UDP-N-acetylmuramoyl-tripeptide--D-alanyl-D-alanine ligase: murF.
- UDP-N-acetylmuramoyl-L-alanyl-D-glutamyl-6-carboxy-L-lysyl-D-alanyl-D-alanine + di-trans,poly-cis-Undecaprenyl phosphate => Undecaprenyl-diphospho-N-acetylmuramoyl-L-alanyl-D-glutamyl-meso-2,6-diaminopimeloyl-D-alanyl-D-alanine. UDP-N-acetylmuramoyl-L-alanyl-D-glutamyl-6-carboxy-L-lysyl-D-alanyl-D-alanine + di-trans,poly-cis-Undecaprenyl phosphate <=> UMP + Undecaprenyl-diphospho-N-acetylmuramoyl-L-alanyl-D-glutamyl-meso-2,6-diaminopimeloyl-D-alanyl-D-alanine (R05630, EC 2.7.8.13). Catalysed by phospho-N-acetylmuramoyl-pentapeptide-transferase: mraY.
- Undecaprenyl-diphospho-N-acetylmuramoyl-L-alanyl-D-glutamyl-meso-2,6-diaminopimeloyl-D-alanyl-D-alanine => Undecaprenyl-diphospho-N-acetylmuramoyl-(N-acetylglucosamine)-L-alanyl-D-glutamyl-meso-2,6-diaminopimeloyl-D-alanyl-D-alanine. Undecaprenyl-diphospho-N-acetylmuramoyl-L-alanyl-D-glutamyl-meso-2,6-diaminopimeloyl-D-alanyl-D-alanine + UDP-N-acetyl-alpha-D-glucosamine <=> Undecaprenyl-diphospho-N-acetylmuramoyl-(N-acetylglucosamine)-L-alanyl-D-glutamyl-meso-2,6-diaminopimeloyl-D-alanyl-D-alanine + UDP (R05032, EC 2.4.1.227). Catalysed by UDP-N-acetylglucosamine--N-acetylmuramyl-(pentapeptide) pyrophosphoryl-undecaprenol N-acetylglucosamine transferase: murG.
- UDP-N-acetyl-3-(1-carboxyvinyl)-D-glucosamine => UDP-N-acetylmuramate. UDP-N-acetylmuramate + NADP+ <=> UDP-N-acetyl-3-(1-carboxyvinyl)-D-glucosamine + NADPH + H+ (R03192, EC 1.3.1.98). Catalysed by UDP-N-acetylmuramate dehydrogenase: murB.
- trans,trans-Farnesyl diphosphate => di-trans,poly-cis-Undecaprenyl diphosphate. trans,trans-Farnesyl diphosphate + 8 Isopentenyl diphosphate <=> di-trans,poly-cis-Undecaprenyl diphosphate + 8 Diphosphate (R06447, EC 2.5.1.31). Catalysed by undecaprenyl diphosphate synthase: uppS (NSDW_28540).
- di-trans,poly-cis-Undecaprenyl diphosphate => di-trans,poly-cis-Undecaprenyl phosphate. di-trans,poly-cis-Undecaprenyl diphosphate + H2O <=> di-trans,poly-cis-Undecaprenyl phosphate + Orthophosphate (R05627, EC 3.6.1.27). Catalysed by undecaprenyl-diphosphatase: NSDW_00540.

[Other genes on the map]
- mtgA (NSDW_06650): peptidoglycan glycosyltransferase [K03814; EC 2.4.99.28]
- mrdA (NSDW_19100): penicillin-binding protein 2 [K05515; EC 3.4.16.4]
- rodA (NSDW_19110): peptidoglycan glycosyltransferase [K05837; EC 2.4.99.28]
